Organism: Aeromicrobium choanae. Proteins placed by automatic annotation (unreviewed entries).

Sub-pathway: sirohydrochlorin from precorrin-2
Step 1 of 1: precorrin-2 dehydrogenase (EC 1.3.1.76). Genes: SAMN06295964_3227 (A0A1T4Z8D8)
  precorrin-2 + NAD(+) = sirohydrochlorin + NADH + 2 H(+) [RHEA:15613]

Pathway: siroheme biosynthesis (porphyrin-containing compound metabolism) in Aeromicrobium choanae.
